A KEGG organism pathway
Organism: Fusarium musae (Eukaryotes > Fungi > Ascomycetes > Sordariomycetes)
The steps and any description are KEGG's general ones. This genome's genes are matched to them by orthology.

[Reaction sequence 1]
Step 1: 3-Methyl-2-oxobutanoic acid => 2-Dehydropantoate. 5,10-Methylenetetrahydrofolate + 3-Methyl-2-oxobutanoic acid + H2O <=> Tetrahydrofolate + 2-Dehydropantoate (R01226, EC 2.1.2.11). Catalysed by 3-methyl-2-oxobutanoate hydroxymethyltransferase: J7337_003808.
Step 2: 2-Dehydropantoate <=> (R)-Pantoate. (R)-Pantoate + NADP+ <=> 2-Dehydropantoate + NADPH + H+ (R02472, EC 1.1.1.169). Catalysed by 2-dehydropantoate 2-reductase: J7337_005186.
Step 3: New starting compound: Spermine => 3-Aminopropanal. Spermine + Oxygen + H2O <=> Spermidine + 3-Aminopropanal + Hydrogen peroxide (R09076, EC 1.5.3.17). Catalysed by polyamine oxidase: J7337_000035.
Step 4: 3-Aminopropanal => beta-Alanine. 3-Aminopropanal + NAD+ + H2O <=> beta-Alanine + NADH + H+ (R00904, EC 1.2.1.3). Catalysed by aldehyde dehydrogenase (NAD+): J7337_001139, CLAH10 (J7337_001390), J7337_001798, J7337_005011, J7337_006386, J7337_006438, J7337_007322, J7337_008069, J7337_009067, J7337_009161, J7337_010574, J7337_011652.
Step 5: (R)-Pantoate + beta-Alanine => Pantothenate. ATP + (R)-Pantoate + beta-Alanine <=> AMP + Diphosphate + Pantothenate (R02473, EC 6.3.2.1). Catalysed by pantoate--beta-alanine ligase: J7337_011650.

[Reaction sequence 2 (genes listed for only part of it)]
Step 1: Pantothenate => D-4'-Phosphopantothenate. ATP + Pantothenate <=> ADP + D-4'-Phosphopantothenate (R03018, EC 2.7.1.33). Catalysed by type II pantothenate kinase: J7337_007294, J7337_008339.
Step 2: D-4'-Phosphopantothenate => (R)-4'-Phosphopantothenoyl-L-cysteine. ATP + D-4'-Phosphopantothenate + L-Cysteine <=> AMP + Diphosphate + (R)-4'-Phosphopantothenoyl-L-cysteine (R04230, EC 6.3.2.51). Catalysed by phosphopantothenate---cysteine ligase (ATP): J7337_008207.
Step 3: (R)-4'-Phosphopantothenoyl-L-cysteine => Pantetheine 4'-phosphate. (R)-4'-Phosphopantothenoyl-L-cysteine <=> Pantetheine 4'-phosphate + CO2 (R03269, EC 4.1.1.36). Catalysed by phosphopantothenoylcysteine decarboxylase: J7337_012019.
Step 4: Pantetheine 4'-phosphate <=> Dephospho-CoA. Reaction R03035. No gene is listed for this step.
Step 5: Dephospho-CoA => CoA. ATP + Dephospho-CoA <=> ADP + CoA (R00130, EC 2.7.1.24). Catalysed by dephospho-CoA kinase: J7337_009568.

[Further reactions]
  L-Valine <=> 3-Methyl-2-oxobutanoic acid. L-Valine + 2-Oxoglutarate <=> 3-Methyl-2-oxobutanoic acid + L-Glutamate (R01214, EC 2.6.1.42). Catalysed by branched-chain amino acid aminotransferase: BAT1 (J7337_004066), J7337_004791, J7337_012021, J7337_013111.
  CoA + Apo-[acyl-carrier protein] => Acyl-carrier protein + Adenosine 3',5'-bisphosphate. CoA + Apo-[acyl-carrier protein] <=> Adenosine 3',5'-bisphosphate + Acyl-carrier protein (R01625, EC 2.7.8.-). Catalysed by 4'-phosphopantetheinyl transferase: J7337_008255.
  Pyruvate => (S)-2-Acetolactate. (S)-2-Acetolactate + CO2 <=> 2 Pyruvate (R00226, EC 2.2.1.6). Catalysed by acetolactate synthase I/II/III large subunit: ILV2_2 (J7337_011533); acetolactate synthase I/III small subunit: ILV6 (J7337_006984).
  (S)-2-Acetolactate => (R)-2,3-Dihydroxy-3-methylbutanoate. (R)-2,3-Dihydroxy-3-methylbutanoate + NADP+ <=> (S)-2-Acetolactate + NADPH + H+ (R04439, EC 1.1.1.86). Catalysed by ketol-acid reductoisomerase: ILV2_1 (J7337_005752).
  (R)-2,3-Dihydroxy-3-methylbutanoate => 3-Methyl-2-oxobutanoic acid. (R)-2,3-Dihydroxy-3-methylbutanoate <=> 3-Methyl-2-oxobutanoic acid + H2O (R04441, EC 4.2.1.9). Catalysed by dihydroxy-acid dehydratase: J7337_005412, J7337_010481.
  5,6-Dihydrouracil => 3-Ureidopropionate. 5,6-Dihydrouracil + H2O <=> 3-Ureidopropionate (R02269, EC 3.5.2.2). Catalysed by dihydropyrimidinase: J7337_010215, J7337_010217.
  Pantetheine => Pantetheine 4'-phosphate. ATP + Pantetheine <=> ADP + Pantetheine 4'-phosphate (R02971, EC 2.7.1.33). Catalysed by type II pantothenate kinase: J7337_007294, J7337_008339.
  N-((R)-Pantothenoyl)-L-cysteine => (R)-4'-Phosphopantothenoyl-L-cysteine. ATP + N-((R)-Pantothenoyl)-L-cysteine <=> ADP + (R)-4'-Phosphopantothenoyl-L-cysteine (R04391, EC 2.7.1.33). Catalysed by type II pantothenate kinase: J7337_007294, J7337_008339.

The pathway described above: Pantothenate and CoA biosynthesis - Fusarium musae
KEGG pathway fmu00770
Class: Metabolism > Metabolism of cofactors and vitamins

[Modules complete in this genome]
  Valine/isoleucine biosynthesis, pyruvate => valine / 2-oxobutanoate => isoleucine (M00019)
  Pantothenate biosynthesis, 2-oxoisovalerate/spermine => pantothenate (M00913)
